# SNARE interactions in vesicular transport - Oncorhynchus nerka (sockeye salmon)
KEGG pathway one04130
Organism: Oncorhynchus nerka (sockeye salmon) (Eukaryotes > Animals > Fishes > other Teleostei)
The steps and any description are KEGG's general ones. This genome's genes are matched to them by orthology.
Class: Genetic Information Processing > Folding, sorting and degradation

## Interactions and regulation (reference wiring, genes placed by orthology)
* vamp3 group (vamp3, 115142086 [VAMP1], 115101292 [VAMP2], 115128354 [VAMP2], 115132745 [VAMP2], 115135675 [VAMP2]) activates the complex of snap23/115138734 [SNAP23] + stx1b group (stx1b, stx3b, stx4, 115105484 [STX1A], 115136279 [STX1A], 115101118 [STX1B_2_3], 115103493 [STX1B_2_3], 115111527 [STX1B_2_3], 115129469 [STX1B_2_3], 115137355 [STX1B_2_3], 115146549 [STX1B_2_3], 115143905 [STX4]).
* vamp4/115108490 [VAMP4] activates the complex of snap23/115138734 [SNAP23] + stx1b group.
* vamp4/115108490 [VAMP4] activates the complex of 115141203 [STX16]/115143059 [STX16] + 115108133 [STX6]/115109091 [STX6] + vti1b group (vti1b, 115107188 [VTI1], 115120879 [VTI1], 115143991 [VTI1]).
* ykt6/115111842 [YKT6]/115120802 [YKT6] activates the complex of vti1b group + 115103709 [STX8] + 115107695 [STX7]/115139477 [STX7].
* bet1l/115128706 [BET1]/115132691 [BET1] activates the complex of sec22bb group (sec22bb, 115103306 [SEC22], 115114153 [SEC22], 115144945 [SEC22]) + 115110303 [GOSR2] + 115101333 [STX5]/115129208 [STX5]/115130942 [STX5].
* sec22bb group activates the complex of bnip1b group (bnip1b, 115105239 [SEC20], 115119576 [SEC20], 115121567 [SEC20]) + use1 + stx18/115143412 [STX18].

## Genes
* 115101118: syntaxin-2-like [K08486]
* 115101292: vesicle-associated membrane protein 2 [K13504]
* 115101333: syntaxin 5 [K08490]
* 115103306: vesicle transport protein SEC22 [K08517]
* 115103493: syntaxin-1B-like [K08486]
* 115103709: syntaxin 8 [K08501]
* 115105239: protein transport protein SEC20 [K08497]
* 115105484: syntaxin 1A [K04560]
* 115105930: vesicle-associated membrane protein 8 [K08512]
* stx4 (115106485): syntaxin-4-like [K13502]
* 115107188: vesicle transport through interaction with t-SNAREs 1 [K08493]
* 115107695: syntaxin-7-like isoform X1 [K08488]
* 115108133: syntaxin 6 [K08498]
* sec22bb (115108369): vesicle transport protein SEC22 [K08517]
* 115108490: vesicle-associated membrane protein 4 [K08513]
* 115109091: syntaxin 6 [K08498]
* stx1b (115110212): syntaxin-1B [K08486]
* 115110303: Golgi SNAP receptor complex member 2 [K08496]
* 115111527: syntaxin-2-like isoform X1 [K08486]
* 115111785: vesicle-associated membrane protein 5 [K08514]
* 115111786: vesicle-associated membrane protein 8 [K08512]
* 115111842: synaptobrevin homolog YKT6 [K08516]
* 115111878: syntaxin 11 [K08487]
* 115114153: vesicle transport protein SEC22 [K08517]
* 115116538: Golgi SNAP receptor complex member 1 [K08495]
* 115119576: protein transport protein SEC20 [K08497]
* bnip1b (115120072): protein transport protein SEC20 [K08497]
* 115120802: synaptobrevin homolog YKT6 [K08516]
* stx17 (115120850): syntaxin-17 isoform X1 [K08491]
* 115120879: vesicle transport through interaction with t-SNAREs 1 [K08493]
* use1 (115121107): vesicle transport protein USE1 [K08507]
* 115121567: protein transport protein SEC20 [K08497]
* vti1b (115122140): vesicle transport through interaction with t-SNAREs homolog 1B isoform X1 [K08493]
* vamp7 (115126826): vesicle-associated membrane protein 7 [K08515]
* 115128354: vesicle-associated membrane protein 2 [K13504]
* 115128706: blocked early in transport 1 [K08504]
* 115128949: vesicle-associated membrane protein 7-like isoform X1 [K08515]
* 115128988: syntaxin 11 [K08487]
* 115129208: syntaxin 5 [K08490]
* 115129469: syntaxin-3-like isoform X1 [K08486]
* stx3b (115130704): syntaxin-3-like isoform X1 [K08486]
* 115130942: syntaxin 5 [K08490]
* snap29 (115131863): synaptosomal-associated protein 29 [K08509]
* 115132691: blocked early in transport 1 [K08504]
* 115132745: vesicle-associated membrane protein 2 [K13504]
* 115135675: vesicle-associated membrane protein 2 [K13504]
* 115136279: syntaxin 1A [K04560]
* 115137355: syntaxin-3-like isoform X1 [K08486]
* 115138734: synaptosomal-associated protein 23-like [K08508]
* 115139027: syntaxin 11 [K08487]
* vamp3 (115139188): vesicle-associated membrane protein 3 [K13505]
* 115139477: syntaxin-7-like [K08488]
* vamp5 (115140252): vesicle-associated membrane protein 5 [K08514]
* vamp8 (115140253): vesicle-associated membrane protein 8 [K08512]
* ykt6 (115140292): synaptobrevin homolog YKT6 isoform X1 [K08516]
* 115140468: syntaxin 11 [K08487]
* 115141203: syntaxin 16 [K08489]
* 115141768: Golgi SNAP receptor complex member 1 [K08495]
* 115142086: vesicle-associated membrane protein 1 [K08510]
* stx18 (115142764): syntaxin-18 [K08492]
* 115143059: syntaxin 16 [K08489]
* 115143412: syntaxin 18 [K08492]
* 115143905: syntaxin-4-like [K13502]
* 115143991: vesicle transport through interaction with t-SNAREs 1 [K08493]
* bet1l (115144799): BET1-like protein [K08504]
* 115144945: vesicle transport protein SEC22 [K08517]
* vamp4 (115145079): vesicle-associated membrane protein 4 [K08513]
* 115145924: syntaxin 11 [K08487]
* snap23 (115145959): synaptosomal-associated protein 23 isoform X1 [K08508]
* 115146549: syntaxin-3-like isoform X1 [K08486]
* 115146586: syntaxin 11 [K08487]
